Organism: Triticum dicoccoides
Source: MapMan bin assignment (PLAZA 5.0)

Genes assigned to this bin (2):
- LOC119312555 (protein KTI12 homolog)
- LOC119303852 (protein KTI12 homolog)

MapMan bin: RNA biosynthesis > RNA polymerase II-dependent transcription > transcription elongation > ELONGATOR transcription elongation complex > associated regulatory component DRL1
Identifier: 15.3.5.2.7
Parent bin: RNA biosynthesis > RNA polymerase II-dependent transcription > transcription elongation > ELONGATOR transcription elongation complex
